# RNA biosynthesis > DNA-dependent RNA polymerase (Pol) complexes > Pol V catalytic components > subunit 2

Organism: Lactuca sativa
Source: MapMan bin assignment (PLAZA 5.0)

Genes assigned to this bin (2):
- Lsat_1_v5_gn_2_114740
- Lsat_1_v5_gn_9_69261

Identifier: 15.1.5.2
Parent bin: RNA biosynthesis > DNA-dependent RNA polymerase (Pol) complexes > Pol V catalytic components
